Virion - Flavivirus and Alphavirus - Mustela putorius furo (domestic ferret)
KEGG pathway mpuf03264
Organism: Mustela putorius furo (domestic ferret) (Eukaryotes > Animals > Mammals > Carnivora)
Genes are placed on KEGG's reference pathway by orthology. The organism may not use every step.
Class: Genetic Information Processing > Information processing in viruses

[Genes]
- TYRO3 (101689890): tyrosine-protein kinase receptor TYRO3 isoform X1 [K05116; EC 2.7.10.1]
- CD209 (101691569): CD209 antigen [K06563]
- PHB1 (101679518): prohibitin 1 [K17080]
- HAVCR1 (101683584): hepatitis A virus cellular receptor 1 [K20413]
